Coenzyme metabolism > pyridoxalphosphate biosynthesis > pyridoxal 5'-phosphate synthase complex > glutaminase component
Punica granatum, MapMan bin assignment (PLAZA 5.0)

Identifier: 7.7.1.2
Parent bin: Coenzyme metabolism > pyridoxalphosphate biosynthesis > pyridoxal 5'-phosphate synthase complex

Genes assigned to this bin (1):
- PGR102G1730
